# RNA processing > pre-mRNA splicing > U2-type-intron-specific major spliceosome

Organism: Oryza alta
Source: MapMan bin assignment (PLAZA 5.0)

RNA processing > pre-mRNA splicing > U2-type-intron-specific major spliceosome > U1 small nuclear ribonucleoprotein particle (snRNP) (33):
GWHGAZTO001114, GWHGAZTO003215, GWHGAZTO006554, GWHGAZTO007301, GWHGAZTO009085, GWHGAZTO009320, GWHGAZTO009321, GWHGAZTO017580, GWHGAZTO019427, GWHGAZTO022734, GWHGAZTO022735, GWHGAZTO027567, GWHGAZTO028962, GWHGAZTO029409, GWHGAZTO032817, GWHGAZTO040780, GWHGAZTO043666, GWHGAZTO048309, GWHGAZTO048512, GWHGAZTO053683, GWHGAZTO055591, GWHGAZTO058876, GWHGAZTO059655, GWHGAZTO061430, GWHGAZTO061638,
GWHGAZTO061639, GWHGAZTO069274, GWHGAZTO071049, GWHGAZTO077424, GWHGAZTO081854, GWHGAZTO091182, GWHGAZTO094898, GWHGAZTO095078

RNA processing > pre-mRNA splicing > U2-type-intron-specific major spliceosome > U2 small nuclear ribonucleoprotein particle (snRNP) (50):
- GWHGAZTO001631
- GWHGAZTO001652
- GWHGAZTO002006
- GWHGAZTO003166
- GWHGAZTO004299
- GWHGAZTO008840
- GWHGAZTO009790
- GWHGAZTO012054
- GWHGAZTO012060
- GWHGAZTO012829
- GWHGAZTO013144
- GWHGAZTO016480
- GWHGAZTO016541
- GWHGAZTO016831
- GWHGAZTO017351
- GWHGAZTO017414
- GWHGAZTO018468
- GWHGAZTO021537
- GWHGAZTO023201
- GWHGAZTO023227
- GWHGAZTO023579
- GWHGAZTO026373
- GWHGAZTO026815
- GWHGAZTO027286
- GWHGAZTO029208
- GWHGAZTO031951
- GWHGAZTO045942
- GWHGAZTO046374
- GWHGAZTO048733
- GWHGAZTO052072
- GWHGAZTO055536
- GWHGAZTO056637
- GWHGAZTO061207
- GWHGAZTO064078
- GWHGAZTO064867
- GWHGAZTO065133
- GWHGAZTO068160
- GWHGAZTO068297
- GWHGAZTO068570
- GWHGAZTO069071
- GWHGAZTO069124
- GWHGAZTO070033
- GWHGAZTO076286
- GWHGAZTO077166
- GWHGAZTO078659
- GWHGAZTO078889
- GWHGAZTO083353
- GWHGAZTO085115
- GWHGAZTO093305
- GWHGAZTO098507

RNA processing > pre-mRNA splicing > U2-type-intron-specific major spliceosome > U4/U6 small nuclear ribonucleoprotein particle (snRNP) (15):
- GWHGAZTO007373
- GWHGAZTO074236
- GWHGAZTO059709
- GWHGAZTO089686
- GWHGAZTO030833
- GWHGAZTO001443
- GWHGAZTO086810
- GWHGAZTO023020
- GWHGAZTO050296
- GWHGAZTO037994
- GWHGAZTO072232
- GWHGAZTO024065
- GWHGAZTO080497
- GWHGAZTO072209
- GWHGAZTO096797

RNA processing > pre-mRNA splicing > U2-type-intron-specific major spliceosome > U5 small nuclear ribonucleoprotein particle (snRNP) (15):
GWHGAZTO009108, GWHGAZTO009232, GWHGAZTO032888, GWHGAZTO037097, GWHGAZTO039596, GWHGAZTO039887, GWHGAZTO040225, GWHGAZTO042470, GWHGAZTO054316, GWHGAZTO061443, GWHGAZTO061544, GWHGAZTO081915, GWHGAZTO085960, GWHGAZTO088322, GWHGAZTO088660

RNA processing > pre-mRNA splicing > U2-type-intron-specific major spliceosome > U4/U6 U5 small nuclear ribonucleoprotein particle (snRNP) (6):
GWHGAZTO050296, GWHGAZTO096797, GWHGAZTO051283, GWHGAZTO097726, GWHGAZTO018343, GWHGAZTO069885

Identifier: 16.2.1
Parent bin: RNA processing > pre-mRNA splicing
Child terms with annotated genes: RNA processing > pre-mRNA splicing > U2-type-intron-specific major spliceosome > U1 small nuclear ribonucleoprotein particle (snRNP) (33); RNA processing > pre-mRNA splicing > U2-type-intron-specific major spliceosome > U2 small nuclear ribonucleoprotein particle (snRNP) (50); RNA processing > pre-mRNA splicing > U2-type-intron-specific major spliceosome > U4/U6 small nuclear ribonucleoprotein particle (snRNP) (15); RNA processing > pre-mRNA splicing > U2-type-intron-specific major spliceosome > U5 small nuclear ribonucleoprotein particle (snRNP) (15); RNA processing > pre-mRNA splicing > U2-type-intron-specific major spliceosome > U4/U6 U5 small nuclear ribonucleoprotein particle (snRNP) (6)
